Pentose phosphate pathway - Actinobacillus suis ATCC 33415
KEGG pathway ass00030
Organism: Actinobacillus suis ATCC 33415 (Prokaryotes > Bacteria > other Gammaproteobacteria > Actinobacillus)
Genes are placed on KEGG's reference pathway by orthology. The organism may not use every step.
Class: Metabolism > Carbohydrate metabolism

[Pentose phosphate pathway (Pentose phosphate cycle) (module M00004, complete in this genome)]
1) beta-D-Glucose 6-phosphate => D-Glucono-1,5-lactone 6-phosphate. beta-D-Glucose 6-phosphate + NADP+ <=> D-Glucono-1,5-lactone 6-phosphate + NADPH + H+ (R02736, EC 1.1.1.363, 1.1.1.49). Catalysed by glucose-6-phosphate 1-dehydrogenase: ASU1_00150. Alternatively: beta-D-Glucose 6-phosphate + NAD+ <=> D-Glucono-1,5-lactone 6-phosphate + NADH + H+ (R10907, EC 1.1.1.363). Catalysed by glucose-6-phosphate 1-dehydrogenase: ASU1_00150.
2) D-Glucono-1,5-lactone 6-phosphate => 6-Phospho-D-gluconate. D-Glucono-1,5-lactone 6-phosphate + H2O <=> 6-Phospho-D-gluconate (R02035, EC 3.1.1.31). Catalysed by 6-phosphogluconolactonase: ASU1_00155.
3) 6-Phospho-D-gluconate => D-Ribulose 5-phosphate. 6-Phospho-D-gluconate + NADP+ <=> D-Ribulose 5-phosphate + CO2 + NADPH + H+ (R01528, EC 1.1.1.44). Catalysed by 6-phosphogluconate dehydrogenase: ASU1_00180. Alternatively: 6-Phospho-D-gluconate + NAD+ <=> D-Ribulose 5-phosphate + CO2 + NADH + H+ (R10221, EC 1.1.1.343). Catalysed by 6-phosphogluconate dehydrogenase: ASU1_00180.
4) D-Ribulose 5-phosphate <=> D-Xylulose 5-phosphate (R01529, EC 5.1.3.1). Catalysed by ribulose-phosphate 3-epimerase: ASU1_08335.
5) From the product of step 3: D-Ribulose 5-phosphate <=> D-Ribose 5-phosphate. D-Ribose 5-phosphate <=> D-Ribulose 5-phosphate (R01056, EC 5.3.1.6). Catalysed by ribose 5-phosphate isomerase A: ASU1_10475.
6) D-Ribose 5-phosphate + D-Xylulose 5-phosphate <=> Sedoheptulose 7-phosphate + D-Glyceraldehyde 3-phosphate. Sedoheptulose 7-phosphate + D-Glyceraldehyde 3-phosphate <=> D-Ribose 5-phosphate + D-Xylulose 5-phosphate (R01641, EC 2.2.1.1). Catalysed by transketolase: ASU1_01760.
7) Sedoheptulose 7-phosphate + D-Glyceraldehyde 3-phosphate <=> D-Erythrose 4-phosphate + D-Fructose 6-phosphate (R08575, EC 2.2.1.2). Catalysed by transaldolase: ASU1_06940.
8) D-Erythrose 4-phosphate + D-Xylulose 5-phosphate <=> D-Fructose 6-phosphate + D-Glyceraldehyde 3-phosphate. D-Fructose 6-phosphate + D-Glyceraldehyde 3-phosphate <=> D-Erythrose 4-phosphate + D-Xylulose 5-phosphate (R01067, EC 2.2.1.1). Catalysed by transketolase: ASU1_01760.
9) D-Fructose 6-phosphate <=> alpha-D-Glucose 6-phosphate. alpha-D-Glucose 6-phosphate <=> D-Fructose 6-phosphate (R13199, EC 5.3.1.9). Catalysed by glucose-6-phosphate isomerase: pgi (ASU1_06230).
10) alpha-D-Glucose 6-phosphate <=> beta-D-Glucose 6-phosphate (R02739, EC 5.3.1.9). Catalysed by glucose-6-phosphate isomerase: pgi.

[Formaldehyde assimilation, ribulose monophosphate pathway (module M00345, partly present)]
1) D-Ribulose 5-phosphate + Formaldehyde <=> D-arabino-Hex-3-ulose 6-phosphate. Reaction R05338. No gene is listed for this step.
2) D-arabino-Hex-3-ulose 6-phosphate <=> D-Fructose 6-phosphate. Reaction R05339. No gene is listed for this step.
3) D-Fructose 6-phosphate => D-Fructose 1,6-bisphosphate. ATP + D-Fructose 6-phosphate <=> ADP + D-Fructose 1,6-bisphosphate (R00756, EC 2.7.1.11). Catalysed by 6-phosphofructokinase 1: ASU1_06035.
4) D-Fructose 1,6-bisphosphate <=> D-Glyceraldehyde 3-phosphate. D-Fructose 1,6-bisphosphate <=> Glycerone phosphate + D-Glyceraldehyde 3-phosphate (R01068, EC 4.1.2.13). Catalysed by fructose-bisphosphate aldolase, class II: ASU1_00585.

[Further reactions]
* D-Ribose 5-phosphate <=> 5-Phospho-alpha-D-ribose 1-diphosphate. ATP + D-Ribose 5-phosphate <=> AMP + 5-Phospho-alpha-D-ribose 1-diphosphate (R01049, EC 2.7.6.1). Catalysed by ribose-phosphate pyrophosphokinase: ASU1_02815.
* D-Fructose 1,6-bisphosphate => D-Fructose 6-phosphate. D-Fructose 1,6-bisphosphate + H2O <=> D-Fructose 6-phosphate + Orthophosphate (R00762, EC 3.1.3.11). Catalysed by fructose-1,6-bisphosphatase II: glpX (ASU1_03665); fructose-1,6-bisphosphatase I: ASU1_10820.
* alpha-D-Glucose 6-phosphate <=> beta-D-Fructose 6-phosphate (R02740, EC 5.3.1.9). Catalysed by glucose-6-phosphate isomerase: pgi.
* D-Gluconic acid => 6-Phospho-D-gluconate. ATP + D-Gluconic acid <=> ADP + 6-Phospho-D-gluconate (R01737, EC 2.7.1.12). Catalysed by gluconokinase: ASU1_09330.
* D-Glucono-1,5-lactone => D-Gluconic acid. D-Glucono-1,5-lactone + H2O <=> D-Gluconic acid (R01519, EC 3.1.1.17). Catalysed by gluconolactonase: ASU1_10040.
* D-Ribose <=> D-Ribose 5-phosphate. ATP + D-Ribose <=> ADP + D-Ribose 5-phosphate (R01051, EC 2.7.1.15). Catalysed by ribokinase: ASU1_09295.
* 2-Deoxy-D-ribose 5-phosphate <=> D-Glyceraldehyde 3-phosphate. 2-Deoxy-D-ribose 5-phosphate <=> D-Glyceraldehyde 3-phosphate + Acetaldehyde (R01066, EC 4.1.2.4). Catalysed by deoxyribose-phosphate aldolase: ASU1_01245.
* Deoxyribose <=> 2-Deoxy-D-ribose 5-phosphate. 2-Deoxy-D-ribose 5-phosphate + ADP <=> Deoxyribose + ATP (R02750, EC 2.7.1.15). Catalysed by ribokinase: ASU1_09295.

[Modules complete in this genome]
* Pentose phosphate pathway (Pentose phosphate cycle) (M00004)
* PRPP biosynthesis, ribose-5P => PRPP (M00005)
* Pentose phosphate pathway, oxidative phase, glucose-6P => ribulose-5P (M00006)
* Pentose phosphate pathway, non-oxidative phase, fructose-6P => ribose-5P (M00007)
